A KEGG organism pathway
Organism: Aotus nancymaae (Ma's night monkey) (Eukaryotes > Animals > Mammals > Primates)
Genes are placed on KEGG's reference pathway by orthology. The organism may not use every step.

Interactions and regulation (reference wiring, genes placed by orthology):
  Key: -> activation, -| inhibition, => induced expression, =| repressed expression, --- binding, -+- dissociation, ..> indirect effect, -/- lost interaction, ... state change.
  Retinoate/9-cis-Retinoic acid -/- the complex of RXRA group (RXRA, RXRB, RXRG, 105724701 [RXRA]) + RARB
  BCL2 -| BAX
  TP53 -/- CDKN1A; GADD45B/GADD45A/GADD45G; BAX; BAK1; DDB2; POLK
  105708290 [CYC] group (105708290 [CYC], 105717753 [CYC], 105718311 [CYC], 105726165 [CYC], 105727063 [CYC], 105732154 [CYC], 135270409 [CYC], 135271980 [CYC]) -/- CASP9
  CASP9 -/- CASP3
  APAF1 -/- CASP9
  SKP2 -| CDKN1B
  CDKN1B -| the complex of CCNE1/CCNE2/105721688 [CCNE] + CDK2
  the complex of CCNE1/CCNE2/105721688 [CCNE] + CDK2 phosphorylates RB1
  E2F1/E2F2/E2F3 -+- RB1
  the complex of MAX + MYC => the complex of CDK4/CDK6/105713363 [CDK4] + CCND1
  the complex of MAX + MYC -| ZBTB17
  ZBTB17 => CDKN2B
  CDKN2B -| the complex of CDK4/CDK6/105713363 [CDK4] + CCND1
  the complex of CDK4/CDK6/105713363 [CDK4] + CCND1 phosphorylates RB1
  LAMC1 group (LAMC1, LAMB1, LAMA1, LAMA2, FN1, COL4A2, COL4A1, COL4A4, COL4A6, COL4A5, LAMA5, LAMA3, LAMA4, LAMB2, LAMB3, LAMB4, LAMC2, LAMC3, 105712694 [COL4A]) -> the complex of ITGB1 + ITGA2B group (ITGA2B, ITGA2, ITGA3, ITGA6, ITGAV)
  the complex of ITGB1 + ITGA2B group -> PTK2
  PTK2 -> PIK3CB group (PIK3CB, PIK3CA, PIK3CD, PIK3R3, PIK3R2, PIK3R1)
  PIK3CB group is linked to AKT3/AKT2/AKT1 via Phosphatidylinositol-3,4,5-trisphosphate
  AKT3/AKT2/AKT1 -> CHUK/IKBKB/IKBKG (phosphorylation)
  CHUK/IKBKB/IKBKG phosphorylates NFKBIA
  NFKBIA -+- NFKB1/RELA
  NFKB1/RELA => CCND1; BIRC3 group (BIRC3, BIRC2, XIAP, BIRC7); BCL2L1; TRAF1 group (TRAF1, TRAF2, TRAF3, TRAF6, TRAF4, TRAF5); PTGS2; NOS2
  PTEN -/- Phosphatidylinositol-3,4,5-trisphosphate

Genes:
  PIK3CB (105716473): phosphatidylinositol 4,5-bisphosphate 3-kinase catalytic subunit beta isoform isoform X1 [K00922; EC 2.7.1.153]
  PIK3CA (105730820): phosphatidylinositol 4,5-bisphosphate 3-kinase catalytic subunit alpha isoform isoform X1 [K00922; EC 2.7.1.153]
  PIK3CD (105731758): phosphatidylinositol 4,5-bisphosphate 3-kinase catalytic subunit delta isoform isoform X1 [K00922; EC 2.7.1.153]
  PTEN (105727582): phosphatidylinositol-3,4,5-trisphosphate 3-phosphatase and dual-specificity protein phosphatase PTEN [K01110; EC 3.1.3.16, 3.1.3.48, 3.1.3.67]
  FHIT (105724325): bis(5'-adenosyl)-triphosphatase [K01522; EC 3.6.1.29]
  APAF1 (105728869): apoptotic protease-activating factor [K02084]
  105713363: cyclin-dependent kinase 4 [K02089; EC 2.7.11.22]
  CDK4 (105729110): cyclin-dependent kinase 4 [K02089; EC 2.7.11.22]
  CDK6 (105716216): cyclin-dependent kinase 6 [K02091; EC 2.7.11.22]
  BAX (105724093): (RefSeq) apoptosis regulator BAX isoform X1 [K02159]
  BCL2 (105712961): apoptosis regulator Bcl-2 [K02161]
  CASP3 (105731015): caspase 3 [K02187; EC 3.4.22.56]
  CDK2 (105715927): cyclin-dependent kinase 2 [K02206; EC 2.7.11.22]
  NFKB1 (105706284): nuclear factor NF-kappa-B p105 subunit [K02580]
  PIK3R3 (105705018): phosphatidylinositol 3-kinase regulatory subunit gamma isoform X1 [K02649]
  PIK3R2 (105711016): phosphatidylinositol 3-kinase regulatory subunit beta isoform X1 [K02649]
  PIK3R1 (105723946): phosphatidylinositol 3-kinase regulatory subunit alpha isoform X1 [K02649]
  TRAF1 (105721249): TNF receptor-associated factor 1 [K03172]
  TRAF2 (105712159): TNF receptor-associated factor 2 [K03173; EC 2.3.2.27]
  TRAF3 (105730166): TNF receptor-associated factor 3 [K03174]
  TRAF6 (105717285): (RefSeq) TNF receptor-associated factor 6 isoform X1 [K03175; EC 2.3.2.27]
  POLK (105723898): DNA polymerase kappa [K03511; EC 2.7.7.7]
  SKP2 (105722483): F-box and leucine-rich repeat protein 1 (S-phase kinase-associated protein 2) [K03875]
  MYC (105716816): Myc proto-oncogene protein [K04377]
  CASP9 (105708378): caspase 9 [K04399; EC 3.4.22.62]
  GADD45B (105706180): growth arrest and DNA-damage-inducible protein [K04402]
  GADD45A (105710375): growth arrest and DNA-damage-inducible protein [K04402]
  GADD45G (105724485): growth arrest and DNA-damage-inducible protein [K04402]
  TP53 (105720742): tumor protein p53 [K04451]
  MAX (105725175): Max protein [K04453]
  AKT3 (105711102): RAC serine/threonine-protein kinase [K04456; EC 2.7.11.1]
  AKT2 (105723415): RAC serine/threonine-protein kinase [K04456; EC 2.7.11.1]
  AKT1 (105730139): RAC serine/threonine-protein kinase [K04456; EC 2.7.11.1]
  CHUK (105708229): inhibitor of nuclear factor kappa-B kinase subunit alpha [K04467; EC 2.7.11.10]
  CCND1 (105717648): G1/S-specific cyclin-D1 [K04503]
  BCL2L1 (105719260): (RefSeq) bcl-2-like protein 1 isoform X1 [K04570]
  CDKN2B (105715594): cyclin-dependent kinase inhibitor 2B [K04685]
  XIAP (105733139): E3 ubiquitin-protein ligase XIAP [K04725; EC 2.3.2.27]
  NFKBIA (105728554): (RefSeq) NF-kappa-B inhibitor alpha [K04734]
  RELA (105724416): transcription factor p65 [K04735]
  LAMC1 (105711747): laminin, gamma 1 [K05635]
  LAMB1 (105720260): laminin, beta 1 [K05636]
  LAMA1 (105713180): laminin, alpha 1/2 [K05637]
  LAMA2 (105721323): laminin, alpha 1/2 [K05637]
  FN1 (105712707): (RefSeq) fibronectin isoform X1 [K05717]
  ITGB1 (105712545): (RefSeq) integrin beta-1 isoform X1 [K05719]
  PTK2 (105723282): focal adhesion kinase 1 [K05725; EC 2.7.10.2]
  COL4A2 (105707691): collagen type IV alpha [K06237]
  COL4A1 (105707693): collagen type IV alpha [K06237]
  COL4A4 (105712693): collagen type IV alpha [K06237]
  105712694: collagen type IV alpha [K06237]
  COL4A6 (105716865): collagen type IV alpha [K06237]
  COL4A5 (105716869): collagen type IV alpha [K06237]
  LAMA5 (105708807): laminin, alpha 3/5 [K06240]
  LAMA3 (105712111): laminin, alpha 3/5 [K06240]
  LAMA4 (105707466): laminin, alpha 4 [K06241]
  LAMB2 (105727681): laminin, beta 2 [K06243]
  LAMB3 (105722066): laminin, beta 3 [K06244]
  LAMB4 (105720252): laminin, beta 4 [K06245]
  LAMC2 (105711574): laminin, gamma 2 [K06246]
  LAMC3 (105721013): laminin, gamma 3 [K06247]
  ITGA2B (105711301): integrin alpha 2B [K06476]
  ITGA2 (105715274): integrin alpha 2 [K06481]
  ITGA3 (105724716): integrin alpha 3 [K06482]
  ITGA6 (105724055): integrin alpha 6 [K06485]
  ITGAV (105731940): (RefSeq) integrin alpha-V [K06487]
  RB1 (105725921): retinoblastoma-associated protein [K06618]
  E2F3 (105733899): transcription factor E2F3 [K06620]
  CDKN1B (105713873): cyclin-dependent kinase inhibitor 1B [K06624]
  CDKN1A (105723503): cyclin-dependent kinase inhibitor 1A [K06625]
  CCNE1 (105714488): G1/S-specific cyclin-E1 [K06626]
  105721688: G1/S-specific cyclin-E1 [K06626]
  CCNE2 (105727821): G1/S-specific cyclin-E1 [K06626]
  IKBKB (105733545): inhibitor of nuclear factor kappa-B kinase subunit beta [K07209; EC 2.7.11.10]
  IKBKG (105727270): inhibitor of nuclear factor kappa-B kinase subunit gamma [K07210]
  RXRA (105712257): retinoid X receptor alpha [K08524]
  105724701: retinoid X receptor alpha [K08524]
  RXRB (105723574): retinoid X receptor beta [K08525]
  RXRG (105728498): retinoid X receptor gamma [K08526]
  RARB (105705610): retinoic acid receptor beta [K08528]
  105708290: cytochrome c, somatic-like [K08738]
  105717753: cytochrome c [K08738]
  105718311: cytochrome c, somatic-like [K08738]
  105726165: cytochrome c-like [K08738]
  105727063: cytochrome c, somatic-like [K08738]
  105732154: cytochrome c-like [K08738]
  135270409: cytochrome c-like [K08738]
  135271980: cytochrome c [K08738]
  E2F2 (105708552): transcription factor E2F2 [K09389]
  TRAF4 (105715113): TNF receptor-associated factor 4 [K09848]
  TRAF5 (105721902): TNF receptor-associated factor 5 [K09849]
  DDB2 (105717347): DNA damage-binding protein 2 [K10140]
  ZBTB17 (105708469): zinc finger and BTB domain-containing protein 17 [K10500]
  PTGS2 (105711770): prostaglandin-endoperoxide synthase 2 [K11987; EC 1.14.99.1]
  NOS2 (105715140): nitric-oxide synthase, inducible [K13241; EC 1.14.13.39]
  BAK1 (105723556): (RefSeq) bcl-2 homologous antagonist\/killer [K14021]
  BIRC3 (105719137): baculoviral IAP repeat-containing protein 2/3 [K16060]
  BIRC2 (105719176): baculoviral IAP repeat-containing protein 2/3 [K16060]
  BIRC7 (105708834): baculoviral IAP repeat-containing protein 7/8 [K16061]
  E2F1 (105719040): transcription factor E2F1 [K17454]

This pathway is Small cell lung cancer - Aotus nancymaae (Ma's night monkey).
KEGG pathway anan05222
Class: Human Diseases > Cancer: specific types
